Photosynthesis > calvin cycle > ribulose-1,5-bisphosphat carboxylase/oxygenase (RuBisCo) activity > RuBisCo assembly > CPN60 chaperonin heterodimer > subunit beta
Coffea canephora, MapMan bin assignment (PLAZA 5.0)

Identifier: 1.2.1.2.1.2
Parent bin: Photosynthesis > calvin cycle > ribulose-1,5-bisphosphat carboxylase/oxygenase (RuBisCo) activity > RuBisCo assembly > CPN60 chaperonin heterodimer

Genes assigned to this bin (3):
- Cc01_g00200
- Cc04_g02750
- Cc11_g11280
